# Folate biosynthesis - Halomonas aestuarii
KEGG pathway hsi00790
Organism: Halomonas aestuarii (Prokaryotes > Bacteria > other Gammaproteobacteria > Halomonas)
Projected from a reference pathway through KEGG orthologs, so not all of it need apply to this organism.
Class: Metabolism > Metabolism of cofactors and vitamins

[Molybdenum cofactor biosynthesis, GTP => molybdenum cofactor (module M00880, complete in this genome)]
(1) GTP => (8S)-3',8-Cyclo-7,8-dihydroguanosine 5'-triphosphate. GTP + S-Adenosyl-L-methionine + Reduced acceptor <=> (8S)-3',8-Cyclo-7,8-dihydroguanosine 5'-triphosphate + 5'-Deoxyadenosine + L-Methionine + Acceptor (R09394, EC 4.1.99.22). Catalysed by GTP 3',8-cyclase: BOX17_14545.
(2) (8S)-3',8-Cyclo-7,8-dihydroguanosine 5'-triphosphate => Precursor Z. (8S)-3',8-Cyclo-7,8-dihydroguanosine 5'-triphosphate + H2O <=> Precursor Z + Diphosphate (R11372, EC 4.6.1.17). Catalysed by cyclic pyranopterin monophosphate synthase: BOX17_14535.
(3) Precursor Z => Molybdopterin. Precursor Z + 2 Thiocarboxy-[sulfur-carrier protein] <=> Molybdopterin + 2 Sulfur-carrier protein (R09395, EC 2.8.1.12). Catalysed by molybdopterin synthase catalytic subunit: BOX17_14540.
(4) Molybdopterin => Adenylated molybdopterin. ATP + Molybdopterin <=> Diphosphate + Adenylated molybdopterin (R09726, EC 2.7.7.75). Catalysed by molybdopterin adenylyltransferase: BOX17_06955, BOX17_15300.
(5) Adenylated molybdopterin => Molybdoenzyme molybdenum cofactor. Adenylated molybdopterin + Molybdate <=> Molybdoenzyme molybdenum cofactor + AMP + H2O (R09735, EC 2.10.1.1). Catalysed by molybdopterin molybdotransferase: BOX17_06950, BOX17_14530, BOX17_15295.

[Tetrahydrofolate biosynthesis, GTP => THF (module M00126, partly present)]
(1) GTP => Formamidopyrimidine nucleoside triphosphate. GTP + H2O <=> Formamidopyrimidine nucleoside triphosphate (R00428, EC 3.5.4.16). Catalysed by GTP cyclohydrolase IA: BOX17_13735.
(2) Formamidopyrimidine nucleoside triphosphate => 2,5-Diaminopyrimidine nucleoside triphosphate. Formamidopyrimidine nucleoside triphosphate + H2O <=> 2,5-Diaminopyrimidine nucleoside triphosphate + Formate (R05046, EC 3.5.4.16). Catalysed by GTP cyclohydrolase IA: BOX17_13735.
(3) 2,5-Diaminopyrimidine nucleoside triphosphate <=> 2,5-Diamino-6-(5'-triphosphoryl-3',4'-trihydroxy-2'-oxopentyl)-amino-4-oxopyrimidine (R05048, EC 3.5.4.16). Catalysed by GTP cyclohydrolase IA: BOX17_13735.
(4) 2,5-Diamino-6-(5'-triphosphoryl-3',4'-trihydroxy-2'-oxopentyl)-amino-4-oxopyrimidine => 7,8-Dihydroneopterin 3'-triphosphate. 7,8-Dihydroneopterin 3'-triphosphate + H2O <=> 2,5-Diamino-6-(5'-triphosphoryl-3',4'-trihydroxy-2'-oxopentyl)-amino-4-oxopyrimidine (R04639, EC 3.5.4.16). Catalysed by GTP cyclohydrolase IA: BOX17_13735.
(5) 7,8-Dihydroneopterin 3'-triphosphate => Dihydroneopterin phosphate. Reaction R04638. No gene is listed for this step.
(6) Dihydroneopterin phosphate => 7,8-Dihydroneopterin. Reaction R04621. No gene is listed for this step.
(7) 7,8-Dihydroneopterin => 6-(Hydroxymethyl)-7,8-dihydropterin. 7,8-Dihydroneopterin <=> Glycolaldehyde + 6-(Hydroxymethyl)-7,8-dihydropterin (R03504, EC 4.1.2.25). Catalysed by 7,8-dihydroneopterin aldolase/epimerase/oxygenase: BOX17_11450.
(8) 6-(Hydroxymethyl)-7,8-dihydropterin => 6-Hydroxymethyl-7,8-dihydropterin diphosphate. ATP + 6-(Hydroxymethyl)-7,8-dihydropterin <=> AMP + 6-Hydroxymethyl-7,8-dihydropterin diphosphate (R03503, EC 2.7.6.3). Catalysed by 2-amino-4-hydroxy-6-hydroxymethyldihydropteridine diphosphokinase: BOX17_11445, BOX17_08700.
(9) From the product of step 7: 6-(Hydroxymethyl)-7,8-dihydropterin => Dihydropteroate. 6-(Hydroxymethyl)-7,8-dihydropterin + 4-Aminobenzoate <=> Dihydropteroate + H2O (R03066, EC 2.5.1.15). Catalysed by dihydropteroate synthase: BOX17_08615.
(10) From the product of step 8: 6-Hydroxymethyl-7,8-dihydropterin diphosphate => Dihydropteroate. 6-Hydroxymethyl-7,8-dihydropterin diphosphate + 4-Aminobenzoate <=> Diphosphate + Dihydropteroate (R03067, EC 2.5.1.15). Catalysed by dihydropteroate synthase: BOX17_08615.
(11) Dihydropteroate => Dihydrofolate. ATP + Dihydropteroate + L-Glutamate <=> ADP + Orthophosphate + Dihydrofolate (R02237, EC 6.3.2.12, 6.3.2.17). Catalysed by dihydrofolate synthase / folylpolyglutamate synthase: BOX17_14095.
(12) Dihydrofolate <=> Tetrahydrofolate. Tetrahydrofolate + NAD+ <=> Dihydrofolate + NADH + H+ (R00936, EC 1.5.1.3). Catalysed by dihydrofolate reductase: BOX17_03375; dihydromonapterin reductase / dihydrofolate reductase: BOX17_10050. Alternatively: Tetrahydrofolate + NADP+ <=> Dihydrofolate + NADPH + H+ (R00939, EC 1.5.1.3). Catalysed by dihydrofolate reductase: BOX17_03375; dihydromonapterin reductase / dihydrofolate reductase: BOX17_10050.

[PreQ1 biosynthesis, GTP => 7-Aminomethyl-7-deazaguanine (module M00988, partly present)]
(1) GTP => Formamidopyrimidine nucleoside triphosphate. Reaction R00428 (BOX17_13735), as in step 1 of module M00126.
(2) Formamidopyrimidine nucleoside triphosphate => 2,5-Diaminopyrimidine nucleoside triphosphate. Reaction R05046 (BOX17_13735), as in step 2 of module M00126.
(3) 2,5-Diaminopyrimidine nucleoside triphosphate => 2,5-Diamino-6-(5'-triphosphoryl-3',4'-trihydroxy-2'-oxopentyl)-amino-4-oxopyrimidine. Reaction R05048 (BOX17_13735), as in step 3 of module M00126.
(4) 2,5-Diamino-6-(5'-triphosphoryl-3',4'-trihydroxy-2'-oxopentyl)-amino-4-oxopyrimidine => 7,8-Dihydroneopterin 3'-triphosphate. Reaction R04639 (BOX17_13735), as in step 4 of module M00126.
(5) 7,8-Dihydroneopterin 3'-triphosphate => 6-Carboxy-5,6,7,8-tetrahydropterin. Reaction R09959. No gene is listed for this step.
(6) 6-Carboxy-5,6,7,8-tetrahydropterin => 7-Carboxy-7-carbaguanine. 6-Carboxy-5,6,7,8-tetrahydropterin <=> 7-Carboxy-7-carbaguanine + Ammonia (R10002, EC 4.3.99.3). Catalysed by 7-carboxy-7-deazaguanine synthase: BOX17_00085.
(7) 7-Carboxy-7-carbaguanine => 7-Cyano-7-carbaguanine. 2 ATP + Ammonia + 7-Carboxy-7-carbaguanine <=> 2 AMP + 2 Diphosphate + 7-Cyano-7-carbaguanine (R09978, EC 6.3.4.20). Catalysed by 7-cyano-7-deazaguanine synthase: BOX17_00080.
(8) 7-Cyano-7-carbaguanine => 7-Aminomethyl-7-carbaguanine. 7-Aminomethyl-7-carbaguanine + 2 NADP+ <=> 7-Cyano-7-carbaguanine + 2 NADPH + 2 H+ (R07605, EC 1.7.1.13). Catalysed by 7-cyano-7-deazaguanine reductase: BOX17_12960.

[Further reactions]
GTP => 2,5-Diamino-6-(5-phospho-D-ribosylamino)pyrimidin-4(3H)-one. GTP + 4 H2O <=> Formate + 2,5-Diamino-6-(5-phospho-D-ribosylamino)pyrimidin-4(3H)-one + 2 Orthophosphate (R00425, EC 3.5.4.25). Catalysed by GTP cyclohydrolase II: BOX17_12170, BOX17_08190; 3,4-dihydroxy 2-butanone 4-phosphate synthase / GTP cyclohydrolase II: BOX17_03570.
7,8-Dihydroneopterin 3'-triphosphate <=> 7,8-Dihydromonapterin 3'-triphosphate (R11082, EC 5.1.99.7). Catalysed by D-erythro-7,8-dihydroneopterin triphosphate epimerase: BOX17_13740.
7,8-Dihydroneopterin => 7,8-Dihydroxanthopterin. 7,8-Dihydroneopterin + Oxygen <=> 7,8-Dihydroxanthopterin + Formate + Glycolaldehyde (R11037, EC 1.13.11.81). Catalysed by 7,8-dihydroneopterin aldolase/epimerase/oxygenase: BOX17_11450.
7,8-Dihydroneopterin <=> 7,8-Dihydromonapterin (R11073, EC 5.1.99.8). Catalysed by 7,8-dihydroneopterin aldolase/epimerase/oxygenase: BOX17_11450.
7,8-Dihydromonapterin => 5,6,7,8-Tetrahydromonapterin. 5,6,7,8-Tetrahydromonapterin + NADP+ <=> 7,8-Dihydromonapterin + NADPH + H+ (R11019, EC 1.5.1.50). Catalysed by dihydromonapterin reductase / dihydrofolate reductase: BOX17_10050.
Dihydrofolate <=> Folate. Dihydrofolate + NAD+ <=> Folate + NADH + H+ (R02235, EC 1.5.1.3). Catalysed by dihydrofolate reductase: BOX17_03375.
Folate => Tetrahydrofolate. Tetrahydrofolate + 2 NAD+ <=> Folate + 2 NADH + 2 H+ (R00937, EC 1.5.1.3). Catalysed by dihydrofolate reductase: BOX17_03375.
Tetrahydrofolate <=> THF-L-glutamate. ATP + Tetrahydrofolate + L-Glutamate <=> ADP + Orthophosphate + THF-L-glutamate (R00942, EC 6.3.2.17). Catalysed by dihydrofolate synthase / folylpolyglutamate synthase: BOX17_14095.
Folate => Tetrahydrofolate. Tetrahydrofolate + 2 NADP+ <=> Folate + 2 NADPH + 2 H+ (R00940, EC 1.5.1.3). Catalysed by dihydrofolate reductase: BOX17_03375.
Dihydrofolate <=> Folate. Dihydrofolate + NADP+ <=> Folate + NADPH + H+ (R02236, EC 1.5.1.3). Catalysed by dihydrofolate reductase: BOX17_03375.
4a-Hydroxytetrahydrobiopterin => Dihydrobiopterin. 4a-Hydroxytetrahydrobiopterin <=> Dihydrobiopterin + H2O (R04734, EC 4.2.1.96). Catalysed by 4a-hydroxytetrahydrobiopterin dehydratase: BOX17_14160.
7,8-Dihydrobiopterin => Tetrahydrobiopterin. Tetrahydrobiopterin + NADP+ <=> 7,8-Dihydrobiopterin + NADPH + H+ (R11765, EC 1.5.1.3). Catalysed by dihydrofolate reductase: BOX17_03375.
Molybdoenzyme molybdenum cofactor => Guanylyl molybdenum cofactor. Molybdoenzyme molybdenum cofactor + GTP <=> Guanylyl molybdenum cofactor + Diphosphate (R11581, EC 2.7.7.77). Catalysed by molybdenum cofactor guanylyltransferase: BOX17_14520.
Chorismate => 4-Amino-4-deoxychorismate. Chorismate + L-Glutamine <=> 4-Amino-4-deoxychorismate + L-Glutamate (R01716, EC 2.6.1.85). Catalysed by para-aminobenzoate synthetase component I: BOX17_02785.
4-Amino-4-deoxychorismate => 4-Aminobenzoate. 4-Amino-4-deoxychorismate <=> 4-Aminobenzoate + Pyruvate (R05553, EC 4.1.3.38). Catalysed by 4-amino-4-deoxychorismate lyase: BOX17_01530.
THF-polyglutamate <=> THF-polyglutamate. ATP + THF-polyglutamate(n) + L-Glutamate <=> ADP + Orthophosphate + THF-polyglutamate(n+1) (R04241, EC 6.3.2.17). Catalysed by dihydrofolate synthase / folylpolyglutamate synthase: BOX17_14095.

[Compounds on the reference map, across all species]
GTP; Tetrahydrofolate; 5-Phospho-alpha-D-ribose 1-diphosphate; 4-Hydroxybenzoate; Chorismate; Glycolaldehyde; Dihydrobiopterin; Tetrahydrobiopterin; Dihydrofolate; Folate; 4-Aminobenzoate; Sepiapterin; Dihydropteroate; 5,6,7,8-Tetrahydromethanopterin; 6-(Hydroxymethyl)-7,8-dihydropterin; 2,5-Diamino-6-(5-phospho-D-ribosylamino)pyrimidin-4(3H)-one; Pyrimidodiazepine; 7,8-Dihydrobiopterin; THF-polyglutamate; 6-Pyruvoyltetrahydropterin; 6-Lactoyl-5,6,7,8-tetrahydropterin; 6-Hydroxymethyl-7,8-dihydropterin diphosphate; 7,8-Dihydroneopterin; 7,8-Dihydroneopterin 3'-triphosphate; Formamidopyrimidine nucleoside triphosphate; 2,5-Diaminopyrimidine nucleoside triphosphate; Molybdopterin; Dihydroneopterin phosphate; Neopterin; 7,8-Dihydromethanopterin; 2,5-Diamino-6-(5'-triphosphoryl-3',4'-trihydroxy-2'-oxopentyl)-amino-4-oxopyrimidine; Biopterin; THF-L-glutamate; 4-Amino-4-deoxychorismate; 4a-Hydroxytetrahydrobiopterin; 7-Cyano-7-carbaguanine; 7-Aminomethyl-7-carbaguanine; Molybdoenzyme molybdenum cofactor; Precursor Z; Tetrahydrosarcinapterin; Adenylated molybdopterin; Guanylyl molybdenum cofactor; 6-Carboxy-5,6,7,8-tetrahydropterin; 7-Carboxy-7-carbaguanine; L-threo-Tetrahydrobiopterin; 4-(beta-D-Ribofuranosyl)aniline 5'-phosphate; N-[(7,8-Dihydropterin-6-yl)methyl]-4-(beta-D-ribofuranosyl)aniline 5'-phosphate; 7,8-Dihydroneopterin 2'-phosphate; 7,8-Dihydroneopterin 2',3'-cyclic phosphate; 5,6,7,8-Tetrahydromonapterin; 7,8-Dihydromonapterin; 7,8-Dihydroxanthopterin; 7,8-Dihydromonapterin 3'-triphosphate; 4-(beta-D-Ribofuranosyl)phenol 5'-phosphate; (8S)-3',8-Cyclo-7,8-dihydroguanosine 5'-triphosphate; Cytidylyl molybdenum cofactor; Thio-molybdenum cofactor; 6-(1'-Hydroxy-2'-oxopropyl)-tetrahydropterin

[Modules complete in this genome]
Molybdenum cofactor biosynthesis, GTP => molybdenum cofactor (M00880)

[Related pathways]
Purine metabolism; Benzoate degradation; Phenylalanine, tyrosine and tryptophan biosynthesis; One carbon pool by folate; Methane metabolism
